A KEGG organism pathway
Organism: Kordia sp. SMS9 (Prokaryotes > Bacteria > Bacteroidota > Kordia)
Projected from a reference pathway through KEGG orthologs, so not all of it need apply to this organism.

Reactions
  2-Oxo-3-hydroxy-4-phosphobutanoate <=> O-Phospho-4-hydroxy-L-threonine. O-Phospho-4-hydroxy-L-threonine + 2-Oxoglutarate <=> 2-Oxo-3-hydroxy-4-phosphobutanoate + L-Glutamate (R05085, EC 2.6.1.52). Catalysed by phosphoserine aminotransferase: serC (KORDIASMS9_03841).
  3-Amino-2-oxopropyl phosphate => Pyridoxine phosphate. 3-Amino-2-oxopropyl phosphate + 1-Deoxy-D-xylulose 5-phosphate <=> Pyridoxine phosphate + Orthophosphate + 2 H2O (R05838, EC 2.6.99.2). Catalysed by pyridoxine 5-phosphate synthase: pdxJ (KORDIASMS9_01770).
  Pyridoxine phosphate => Pyridoxal phosphate. Pyridoxine phosphate + Oxygen <=> Hydrogen peroxide + Pyridoxal phosphate (R00278, EC 1.4.3.5). Catalysed by pyridoxamine 5'-phosphate oxidase: pdxH (KORDIASMS9_04274), pdxH (KORDIASMS9_03649).
  O-Phospho-4-hydroxy-L-threonine => 4-Hydroxy-L-threonine. O-Phospho-4-hydroxy-L-threonine + H2O <=> 4-Hydroxy-L-threonine + Orthophosphate (R05086, EC 4.2.3.1). Catalysed by threonine synthase: thrC (KORDIASMS9_04259).
  Pyridoxine <=> Pyridoxal. Pyridoxine + NADP+ <=> Pyridoxal + NADPH + H+ (R01708, EC 1.1.1.65). Catalysed by pyridoxine 4-dehydrogenase: yhdN (KORDIASMS9_02769).
  Pyridoxine <=> Pyridoxal. Pyridoxine + Oxygen <=> Pyridoxal + Hydrogen peroxide (R01711, EC 1.4.3.5). Catalysed by pyridoxamine 5'-phosphate oxidase: pdxH.
  Pyridoxamine phosphate => Pyridoxal phosphate. Pyridoxamine phosphate + H2O + Oxygen <=> Pyridoxal phosphate + Ammonia + Hydrogen peroxide (R00277, EC 1.4.3.5). Catalysed by pyridoxamine 5'-phosphate oxidase: pdxH.
  Pyridoxamine <=> Pyridoxal. Pyridoxamine + H2O + Oxygen <=> Pyridoxal + Ammonia + Hydrogen peroxide (R01710, EC 1.4.3.5). Catalysed by pyridoxamine 5'-phosphate oxidase: pdxH.

This pathway is Vitamin B6 metabolism - Kordia sp. SMS9.
KEGG pathway kos00750
Class: Metabolism > Metabolism of cofactors and vitamins
